MapMan bin: Coenzyme metabolism > NAD/NADP biosynthesis > nicotinamide/nicotinate mononucleotide adenylyltransferase
Species: Eucalyptus grandis
Database: MapMan bin assignment (PLAZA 5.0)
Identifier: 7.9.3
Parent bin: Coenzyme metabolism > NAD/NADP biosynthesis

Genes assigned to this bin (1):
- LOC104450417 (nicotinamide/nicotinic acid mononucleotide adenylyltransferase)
